Dimethylallyl diphosphate biosynthesis in Bartonella callosciuri

Class: Isoprenoid biosynthesis. Proteins placed by automatic annotation (unreviewed entries).

Sub-pathway: dimethylallyl diphosphate from (2E)-4-hydroxy-3-methylbutenyl diphosphate
Step 1 of 1: 4-hydroxy-3-methylbut-2-enyl diphosphate reductase (EC 1.17.7.4). Genes: ispH (HNQ69_000644, A0A840NUA6)
  isopentenyl diphosphate + 2 oxidized [2Fe-2S]-[ferredoxin] + H2O = (2E)-4-hydroxy-3-methylbut-2-enyl diphosphate + 2 reduced [2Fe-2S]-[ferredoxin] + 2 H(+) [RHEA:24488]
  dimethylallyl diphosphate + 2 oxidized [2Fe-2S]-[ferredoxin] + H2O = (2E)-4-hydroxy-3-methylbut-2-enyl diphosphate + 2 reduced [2Fe-2S]-[ferredoxin] + 2 H(+) [RHEA:24825]
